# O-Antigen repeat unit biosynthesis - Rhodococcus globerulus
KEGG pathway rgo00542
Organism: Rhodococcus globerulus (Prokaryotes > Bacteria > Actinomycetota > Rhodococcus)
Projected from a reference pathway through KEGG orthologs, so not all of it need apply to this organism.
Class: Metabolism > Glycan biosynthesis and metabolism

Genes:
  KYT97_26755: undecaprenyl/decaprenyl-phosphate alpha-N-acetylglucosaminyl 1-phosphate transferase [K02851; EC 2.7.8.33, 2.7.8.35]
